EMBL GEMs Chlorobium chlorochromatii CaD3: Threonine and Lysine Metabolism
Organism: Chlorobium chlorochromatii CaD3
12 reactions and 13 genes.
The model file names no subsystems; reactions are grouped by the subsystem or pathway that their identifiers have in BiGG, VMH, KEGG or MetaCyc, so a group may be only a fragment of its pathway.

- L-Aspartate + ATP <=> 4-Phospho-L-aspartate + ADP in the cytosol. Aspartate kinase (EC 2.7.2.4), encoded by WP_011361195.1 or WP_011363031.1.
- L-Aspartate 4-semialdehyde + NADP+ + Phosphate <=> 4-Phospho-L-aspartate + H+ + NADPH in the cytosol. Aspartate-semialdehyde dehydrogenase (EC 1.2.1.11), encoded by WP_011361331.1.
- L-Allo-threonine + NADP+ <=> L-2-Amino-3-oxobutanoate + H+ + NADPH in the cytosol. L-allo-threonine dehydrogenase (EC 1.1.1.381), encoded by WP_011361736.1 or WP_011361955.1.
- L-Homoserine + NADP+ <=> L-Aspartate 4-semialdehyde + H+ + NADPH in the cytosol. Homoserine dehydrogenase (NADPH) (EC 1.1.1.3), encoded by WP_011361195.1.
- L-Aspartate 4-semialdehyde + Pyruvate => 2,3-Dihydrodipicolinate + H+ + 2 H2O in the cytosol. Dihydrodipicolinate synthase, encoded by WP_011362747.1.
- 2,3-Dihydrodipicolinate + H+ + NADPH => NADP+ + 2,3,4,5-Tetrahydrodipicolinate in the cytosol. Dihydrodipicolinate reductase (NADPH) (EC 1.3.1.26), encoded by WP_011362818.1.
- H2O + Succinyl-CoA + 2,3,4,5-Tetrahydrodipicolinate => CoA + N-Succinyl-2-L-amino-6-oxoheptanedioate in the cytosol. Tetrahydrodipicolinate succinylase (EC 2.3.1.117), encoded by WP_011362998.1.
- 2-Oxoglutarate + N-Succinyl-LL-2,6-diaminoheptanedioate <=> L-Glutamate + N-Succinyl-2-L-amino-6-oxoheptanedioate in the cytosol. Succinyldiaminopimelate transaminase (EC 2.6.1.17), encoded by WP_011361549.1 or WP_011361833.1.
- H2O + N-Succinyl-LL-2,6-diaminoheptanedioate => LL-2,6-Diaminoheptanedioate + Succinate in the cytosol. Succinyl-diaminopimelate desuccinylase (EC 3.5.1.18), no gene assigned.
- LL-2,6-Diaminoheptanedioate <=> Meso-2,6-Diaminoheptanedioate in the cytosol. Diaminopimelate epimerase (EC 5.1.1.7), encoded by WP_011361388.1.
- Meso-2,6-Diaminoheptanedioate + H+ => CO2 + L-Lysine in the cytosol. Diaminopimelate decarboxylase (EC 4.1.1.20), encoded by WP_011362135.1.
- H2O + O-Phospho-L-homoserine => Phosphate + L-Threonine in the cytosol. Threonine synthase (EC 4.2.3.1), encoded by WP_011361191.1.